Pathway: Bile secretion - Symphalangus syndactylus (siamang)
KEGG pathway ssyn04976
Organism: Symphalangus syndactylus (siamang) (Eukaryotes > Animals > Mammals > Primates)
Genes are placed on KEGG's reference pathway by orthology. The organism may not use every step.
Class: Organismal Systems > Digestive system

Interactions and regulation (reference wiring, genes placed by orthology):
Cholic acid/Chenodeoxycholate/Taurocholate binds NR1H4.
NR1H4 binds RXRA.
NR1H4 induces expression of NR0B2, ABCB11 and ABCC2.
NR0B2 represses expression of CYP7A1, SLCO1A2 group (SLCO1A2, SLCO1B1, 129481899 [SLCO1B], 129483278 [SLCO1B]) and SLC10A1.
NR1H4 induces expression of ABCB4 and the complex of SLC51A + SLC51B.
SCT activates SCTR.
SCTR activates GNAS/129474810 [GNAS].
GNAS/129474810 [GNAS] activates ADCY1 group (ADCY1, ADCY2, ADCY3, ADCY4, ADCY5, ADCY6, ADCY7, ADCY8, ADCY9).
ADCY1 group activates 3',5'-Cyclic AMP.
3',5'-Cyclic AMP activates PRKACA/PRKACG/PRKACB.
PRKACA/PRKACG/PRKACB activates CFTR.

Genes:
HMGCR (129468073): hydroxymethylglutaryl-CoA reductase (NADPH) [K00021; EC 1.1.1.34]
CYP7A1 (129485800): cholesterol 7alpha-monooxygenase [K00489; EC 1.14.14.23]
BAAT (129479097): bile acid-CoA:amino acid N-acyltransferase [K00659; EC 2.3.1.65, 3.1.2.27, 3.1.2.2]
129485660: glucuronosyltransferase [K00699; EC 2.4.1.17]
UGT1A6 (129488607): glucuronosyltransferase [K00699; EC 2.4.1.17]
129488610: glucuronosyltransferase [K00699; EC 2.4.1.17]
129488831: glucuronosyltransferase [K00699; EC 2.4.1.17]
129491740: glucuronosyltransferase [K00699; EC 2.4.1.17]
129491742: glucuronosyltransferase [K00699; EC 2.4.1.17]
129491743: glucuronosyltransferase [K00699; EC 2.4.1.17]
129491744: glucuronosyltransferase [K00699; EC 2.4.1.17]
129492285: glucuronosyltransferase [K00699; EC 2.4.1.17]
129492287: glucuronosyltransferase [K00699; EC 2.4.1.17]
129492288: glucuronosyltransferase [K00699; EC 2.4.1.17]
129492290: glucuronosyltransferase [K00699; EC 2.4.1.17]
134731275: glucuronosyltransferase [K00699; EC 2.4.1.17]
EPHX1 (129458456): microsomal epoxide hydrolase [K01253; EC 3.3.2.9]
FXYD2 (129479717): sodium/potassium-transporting ATPase subunit gamma (FXYD domain-containing ion transport regulator 2) [K01538]
ATP1A3 (129466498): sodium/potassium-transporting ATPase subunit alpha [K01539; EC 7.2.2.13]
ATP1A1 (134733840): sodium/potassium-transporting ATPase subunit alpha [K01539; EC 7.2.2.13]
134734442: sodium/potassium-transporting ATPase subunit alpha [K01539; EC 7.2.2.13]
ATP1A2 (134734443): sodium/potassium-transporting ATPase subunit alpha [K01539; EC 7.2.2.13]
ATP1B1 (129464978): sodium/potassium-transporting ATPase subunit beta [K01540]
ATP1B2 (129470102): sodium/potassium-transporting ATPase subunit beta [K01540]
ATP1B4 (129476082): sodium/potassium-transporting ATPase subunit beta [K01540]
ATP1B3 (129491209): sodium/potassium-transporting ATPase subunit beta [K01540]
SLCO1A2 (129483276): solute carrier organic anion transporter family, member 1A [K03460]
PRKACA (129460390): protein kinase A [K04345; EC 2.7.11.11]
PRKACG (129490466): protein kinase A [K04345; EC 2.7.11.11]
PRKACB (134733693): protein kinase A [K04345; EC 2.7.11.11]
SCTR (129472481): secretin receptor [K04588]
GNAS (129474806): guanine nucleotide-binding protein G(s) subunit alpha [K04632]
129474810: guanine nucleotide-binding protein G(s) subunit alpha [K04632]
KCNN2 (129492939): potassium intermediate/small conductance calcium-activated channel subfamily N member 2 [K04943]
CFTR (129484923): cystic fibrosis transmembrane conductance regulator [K05031; EC 5.6.1.6]
129481899: solute carrier organic anion transporter family, member 1B [K05043]
SLCO1B1 (129483277): solute carrier organic anion transporter family, member 1B [K05043]
129483278: solute carrier organic anion transporter family, member 1B [K05043]
SCT (129471488): secretin [K05263]
ABCB1 (129479526): ATP-binding cassette, subfamily B (MDR/TAP), member 1 [K05658; EC 7.6.2.2]
ABCB4 (129479537): ATP-binding cassette, subfamily B (MDR/TAP), member 4 [K05659; EC 7.6.2.2]
ABCB11 (129489387): ATP-binding cassette, subfamily B (MDR/TAP), member 11 [K05664]
ABCC2 (129467579): ATP-binding cassette, subfamily C (CFTR/MRP), member 2 [K05666]
ABCC3 (129470577): ATP-binding cassette, subfamily C (CFTR/MRP), member 3 [K05667]
ABCC4 (129463594): ATP-binding cassette, subfamily C (CFTR/MRP), member 4 [K05673]
ABCG2 (129492140): ATP-binding cassette, subfamily G (WHITE), member 2 [K05681]
ABCG5 (129462907): ATP-binding cassette, subfamily G (WHITE), member 5 (sterolin 1) [K05683]
ABCG8 (129462906): ATP-binding cassette, subfamily G (WHITE), member 8 (sterolin 2) [K05684]
SLC9A1 (129471865): solute carrier family 9 (sodium/hydrogen exchanger), member 1 [K05742]
SLC2A1 (129469152): MFS transporter, SP family, solute carrier family 2 (facilitated glucose transporter), member 1 [K07299]
ADCY1 (129489943): adenylate cyclase 1 [K08041; EC 4.6.1.1]
ADCY2 (129464955): adenylate cyclase 2 [K08042; EC 4.6.1.1]
ADCY3 (129468529): adenylate cyclase 3 [K08043; EC 4.6.1.1]
ADCY4 (129489292): adenylate cyclase 4 [K08044; EC 4.6.1.1]
ADCY5 (129471707): adenylate cyclase 5 [K08045; EC 4.6.1.1]
ADCY6 (129491141): adenylate cyclase 6 [K08046; EC 4.6.1.1]
ADCY7 (129492521): adenylate cyclase 7 [K08047; EC 4.6.1.1]
ADCY8 (129486826): adenylate cyclase 8 [K08048; EC 4.6.1.1]
ADCY9 (129462674): adenylate cyclase 9 [K08049; EC 4.6.1.1]
SLC22A1 (129476128): MFS transporter, OCT family, solute carrier family 22 (organic cation transporter), member 1 [K08198]
SLC22A7 (129473024): MFS transporter, OCT family, solute carrier family 22 (organic anion transporter), member 7 [K08204]
SLC22A8 (129490449): MFS transporter, OCT family, solute carrier family 22 (organic anion transporter), member 8 [K08205]
RXRA (129478705): retinoid X receptor alpha [K08524]
NR1H4 (129460283): farnesoid X receptor [K08537]
NR0B2 (129471982): nuclear receptor subfamily 0 group B member 2 [K08563]
SLC27A5 (129460766): solute carrier family 27 (fatty acid transporter), member 5 [K08748; EC 6.2.1.7]
AQP1 (129490074): aquaporin-1 [K09864]
AQP4 (129459124): aquaporin-4 [K09866]
AQP8 (129493006): aquaporin-8 [K09869]
AQP9 (129482479): aquaporin-9 [K09877]
SULT2A1 (129460259): bile-salt sulfotransferase [K11822; EC 2.8.2.14]
SLC9A3 (129464749): solute carrier family 9 (sodium/hydrogen exchanger), member 3 [K12040]
LDLR (129460541): (RefSeq) low-density lipoprotein receptor isoform X3 [K12473]
SLC4A4 (129492267): solute carrier family 4 (sodium bicarbonate cotransporter), member 4 [K13575]
SLC4A2 (129485211): solute carrier family 4 (anion exchanger), member 2 [K13855]
SLC4A5 (129461723): solute carrier family 4 (sodium bicarbonate cotransporter), member 5 [K13857]
SCARB1 (129461213): (RefSeq) scavenger receptor class B member 1 isoform X13 [K13885]
SLC5A1 (129467261): solute carrier family 5 (sodium/glucose cotransporter), member 1 [K14158]
SLC10A1 (129487725): solute carrier family 10 (sodium/bile acid cotransporter), member 1 [K14341]
SLC10A2 (129463548): solute carrier family 10 (sodium/bile acid cotransporter), member 2 [K14342]
NCEH1 (134733081): neutral cholesterol ester hydrolase 1 [K14349; EC 3.1.1.-]
SLC51A (134733224): organic solute transporter subunit alpha [K14360]
SLC51B (129482395): organic solute transporter subunit beta [K14361]
129489604: cytochrome P450 family 3 subfamily A4 [K17689; EC 1.14.13.32, 1.14.14.55, 1.14.14.56, 1.14.14.57, 1.14.14.73, 1.14.14.-]
CA2 (129486565): carbonic anhydrase 2 [K18245; EC 4.2.1.1]
